# Glycolysis / Gluconeogenesis - Gorilla gorilla gorilla (western lowland gorilla)
KEGG pathway ggo00010
Organism: Gorilla gorilla gorilla (western lowland gorilla) (Eukaryotes > Animals > Mammals > Primates)
Genes are placed on KEGG's reference pathway by orthology. The organism may not use every step.
Class: Metabolism > Carbohydrate metabolism

[Reactions]
- alpha-D-Glucose => alpha-D-Glucose 6-phosphate. ATP + alpha-D-Glucose <=> ADP + alpha-D-Glucose 6-phosphate (R01786, EC 2.7.1.1, 2.7.1.2). Catalysed by hexokinase: HK3 (101146050), HK2 (101125395), HK1 (101131029), HKDC1 (101127052); glucokinase: GCK (101138839).
- alpha-D-Glucose 6-phosphate <=> D-Fructose 6-phosphate (R13199, EC 5.3.1.9). Catalysed by glucose-6-phosphate isomerase: GPI (101130880).
- D-Fructose 6-phosphate => D-Fructose 1,6-bisphosphate. ATP + D-Fructose 6-phosphate <=> ADP + D-Fructose 1,6-bisphosphate (R00756, EC 2.7.1.11). Catalysed by 6-phosphofructokinase 1: PFKL (101131129), PFKM (101131633), PFKP (101142912).
- D-Fructose 1,6-bisphosphate <=> Glycerone phosphate + D-Glyceraldehyde 3-phosphate (R01068, EC 4.1.2.13). Catalysed by fructose-bisphosphate aldolase, class I: ALDOC (101134921).
- D-Fructose 1,6-bisphosphate => D-Fructose 6-phosphate. D-Fructose 1,6-bisphosphate + H2O <=> D-Fructose 6-phosphate + Orthophosphate (R00762, EC 3.1.3.11). Catalysed by fructose-1,6-bisphosphatase I: FBP2 (101131264), FBP1 (101138625).
- beta-D-Glucose => beta-D-Glucose 6-phosphate. ATP + beta-D-Glucose <=> ADP + beta-D-Glucose 6-phosphate (R01600, EC 2.7.1.1, 2.7.1.2). Catalysed by hexokinase: HK3, HK2, HK1, HKDC1; glucokinase: GCK.
- alpha-D-Glucose 6-phosphate <=> beta-D-Glucose 6-phosphate (R02739, EC 5.3.1.9). Catalysed by glucose-6-phosphate isomerase: GPI.
- alpha-D-Glucose 6-phosphate <=> beta-D-Fructose 6-phosphate (R02740, EC 5.3.1.9). Catalysed by glucose-6-phosphate isomerase: GPI.

[Modules complete in this genome]
- Glycolysis, core module involving three-carbon compounds (M00002)
- Gluconeogenesis, oxaloacetate => fructose-6P (M00003)
- Glycolysis (Embden-Meyerhof pathway), glucose => pyruvate (M00001)
- Pyruvate oxidation, pyruvate => acetyl-CoA (M00307)
